Pathway: Spliceosome - Pyxicephalus adspersus (African bullfrog)
KEGG pathway pads03040
Organism: Pyxicephalus adspersus (African bullfrog) (Eukaryotes > Animals > Amphibians > Anura)
Genes are placed on KEGG's reference pathway by orthology. The organism may not use every step.
Only part of this genome's gene assignments is listed here.
Class: Genetic Information Processing > Transcription

After transcription, eukaryotic mRNA precursors contain protein-coding exons and noncoding introns. In the following splicing, introns are excised and exons are joined by a macromolecular complex, the spliceosome. The standard spliceosome is made up of five small nuclear ribonucleoproteins (snRNPs), U1, U2, U4, U5, and U6 snRNPs, and several spliceosome-associated proteins (SAPs). Spliceosomes are not a simple stable complex, but a dynamic family of particles that assemble on the mRNA precursor and help fold it into a conformation that allows transesterification to proceed. Various spliceosome forms (e.g. A-, B- and C-complexes) have been identified.

Genes:
- 140340325: heat shock 70kDa protein 1/6/8 [K03283]
- HSPA8 (140341377): heat shock 70kDa protein 1/6/8 [K03283]
- SNW1 (140342729): SNW domain-containing protein 1 [K06063]
- PPIE (140335066): peptidyl-prolyl isomerase E (cyclophilin E) [K09564; EC 5.2.1.8]
- PPIH (140340905): peptidyl-prolyl isomerase H (cyclophilin H) [K09567; EC 5.2.1.8]
- PRPF19 (140339719): pre-mRNA-processing factor 19 [K10599; EC 2.3.2.27]
- SNRPB (140325761): small nuclear ribonucleoprotein B and B' [K11086]
- SNRPD1 (140331208): small nuclear ribonucleoprotein D1 [K11087]
- SNRPD3 (140333713): small nuclear ribonucleoprotein D3 [K11088]
- SNRPA (140344581): U1 small nuclear ribonucleoprotein A [K11091]
- SNRPA1 (140324608): U2 small nuclear ribonucleoprotein A' [K11092]
- SNRNP70 (140340663): U1 small nuclear ribonucleoprotein 70kDa [K11093]
- SNRPB2 (140329368): U2 small nuclear ribonucleoprotein B'' [K11094]
- SNRPD2 (140343863): small nuclear ribonucleoprotein D2 [K11096]
- SNRPE (140339648): small nuclear ribonucleoprotein E [K11097]
- SNRPF (140323879): small nuclear ribonucleoprotein F [K11098]
- SART1 (140338520): U4/U6.U5 tri-snRNP-associated protein 1 [K11984]
- LSM2 (140343706): U6 snRNA-associated Sm-like protein LSm2 [K12621]
- LSM3 (140337020): U6 snRNA-associated Sm-like protein LSm3 [K12622]
- LSM4 (140326501): U6 snRNA-associated Sm-like protein LSm4 [K12623]
- LSM5 (140331268): U6 snRNA-associated Sm-like protein LSm5 [K12624]
- LSM6 (140326890): U6 snRNA-associated Sm-like protein LSm6 [K12625]
- LSM7 (140326538): U6 snRNA-associated Sm-like protein LSm7 [K12626]
- LSM8 (140324023): U6 snRNA-associated Sm-like protein LSm8 [K12627]
- PRPF4 (140344317): U4/U6 small nuclear ribonucleoprotein PRP4 [K12662]
- PPIL1 (140339486): peptidyl-prolyl cis-trans isomerase-like 1 [K12733; EC 5.2.1.8]
- HNRNPA1 (140327079): heterogeneous nuclear ribonucleoprotein A1/A3 [K12741]
- HNRNPA3 (140335623): heterogeneous nuclear ribonucleoprotein A1/A3 [K12741]
- DDX46 (140323561): ATP-dependent RNA helicase DDX46/PRP5 [K12811; EC 5.6.2.7]
- DDX39B (140343846): ATP-dependent RNA helicase UAP56/SUB2 [K12812; EC 5.6.2.7]
- DHX16 (140343325): pre-mRNA-splicing factor ATP-dependent RNA helicase DHX16 [K12813; EC 5.6.2.6]
- DHX38 (140338365): pre-mRNA-splicing factor ATP-dependent RNA helicase DHX38/PRP16 [K12815; EC 5.6.2.6]
- CDC40 (140328868): LOW QUALITY PROTEIN: pre-mRNA-processing factor 17 [K12816]
- DHX8 (140333339): ATP-dependent RNA helicase DHX8/PRP22 [K12818; EC 5.6.2.6]
- DHX15 (140327155): pre-mRNA-splicing factor ATP-dependent RNA helicase DHX15/PRP43 [K12820; EC 5.6.2.6]
- PRPF40B (140329366): pre-mRNA-processing factor 40 [K12821]
- PRPF40A (140335507): pre-mRNA-processing factor 40 [K12821]
- RBM25 (140341772): RNA-binding protein 25 [K12822]
- DDX5 (140332871): ATP-dependent RNA helicase DDX5/DBP2 [K12823; EC 5.6.2.7]
- TCERG1 (140323655): transcription elongation regulator 1 [K12824]
- SF3A1 (140333541): splicing factor 3A subunit 1 [K12825]
- SF3A2 (140326356): splicing factor 3A subunit 2 [K12826]
- SF3A3 (140328508): splicing factor 3A subunit 3 [K12827]
- SF3B1 (140335846): splicing factor 3B subunit 1 [K12828]
- SF3B2 (140338732): splicing factor 3B subunit 2 [K12829]
- SF3B3 (140338565): splicing factor 3B subunit 3 [K12830]
- SF3B4 (140342026): splicing factor 3B subunit 4 [K12831]
- SF3B5 (140329020): splicing factor 3B subunit 5 [K12832]
- SF3B6 (140328107): pre-mRNA branch site protein p14 [K12833]
- PHF5A (140336256): PHD finger-like domain-containing protein 5A [K12834]
- DDX42 (140333121): ATP-dependent RNA helicase DDX42 [K12835; EC 5.6.2.7]
- U2AF1 (140321726): splicing factor U2AF 35 kDa subunit [K12836]
- U2AF2 (140341517): splicing factor U2AF 65 kDa subunit [K12837]
- SMNDC1 (140338925): survival of motor neuron-related-splicing factor 30 [K12839]
- RBM17 (140324201): splicing factor 45 [K12840]
- CHERP (140326238): calcium homeostasis endoplasmic reticulum protein [K12841]
- U2SURP (140328374): U2-associated protein SR140 [K12842]
- PRPF3 (140341708): U4/U6 small nuclear ribonucleoprotein PRP3 [K12843]
- PRPF31 (140341015): U4/U6 small nuclear ribonucleoprotein PRP31 [K12844]
- SNU13 (140336829): U4/U6 small nuclear ribonucleoprotein SNU13 [K12845]
- SNRNP27 (140324717): U4/U6.U5 tri-snRNP-associated protein 3 [K12846]
- USP39 (140324780): U4/U6.U5 tri-snRNP-associated protein 2 [K12847]
- ZMAT2 (140323521): U4/U6.U5 tri-snRNP component SNU23 [K12848]
- PRPF38A (140336498): pre-mRNA-splicing factor 38A [K12849]
- PRPF38B (140336749): pre-mRNA-splicing factor 38B [K12850]
- EFTUD2 (140333165): 116 kDa U5 small nuclear ribonucleoprotein component [K12852]
- SNRNP200 (140322596): pre-mRNA-splicing helicase BRR2 [K12854; EC 5.6.2.6]
- PRPF6 (140333009): pre-mRNA-processing factor 6 [K12855]
- PRPF8 (140342925): pre-mRNA-processing factor 8 [K12856]
- DDX23 (140329237): ATP-dependent RNA helicase DDX23/PRP28 [K12858; EC 5.6.2.7]
- TXNL4A (140330947): U5 snRNP protein, DIM1 family [K12859]
- CDC5L (140328081): pre-mRNA-splicing factor CDC5/CEF1 [K12860]
- BCAS2 (140332253): pre-mRNA-splicing factor SPF27 [K12861]
- PLRG1 (140327452): pleiotropic regulator 1 [K12862]
- CWC15 (140321862): protein CWC15 [K12863]
- CTNNBL1 (140325747): beta-catenin-like protein 1 [K12864]
- PQBP1 (140344169): polyglutamine-binding protein 1 [K12865]
- XAB2 (140323031): pre-mRNA-splicing factor SYF1 [K12867]
- CRNKL1 (140329300): crooked neck [K12869]
- ISY1 (140337480): pre-mRNA-splicing factor ISY1 [K12870]
- RBM22 (140331044): pre-mRNA-splicing factor RBM22/SLT11 [K12872]
- BUD31 (140335868): bud site selection protein 31 [K12873]
- AQR (140341891): intron-binding protein aquarius [K12874]
- 140333440: apoptotic chromatin condensation inducer in the nucleus [K12875]
- RBM8A (140342463): RNA-binding protein 8A [K12876]
- MAGOH (140336511): protein mago nashi [K12877]
- THOC1 (140330852): THO complex subunit 1 [K12878]
- 140342894: THO complex subunit 2 [K12879]
- THOC2 (140344255): THO complex subunit 2 [K12879]
- THOC3 (140323697): THO complex subunit 3 [K12880]
- ALYREF (140325527): THO complex subunit 4 [K12881]
- NCBP1 (140326128): nuclear cap-binding protein subunit 1 [K12882]
- NCBP2 (140328519): nuclear cap-binding protein subunit 2 [K12883]
- HNRNPC (140333516): heterogeneous nuclear ribonucleoprotein C1/C2 [K12884]
- RBMX (140344588): heterogeneous nuclear ribonucleoprotein G [K12885]
- SRSF1 (140338115): serine/arginine-rich splicing factor 1 [K12890]
- SRSF2 (140325794): serine/arginine-rich splicing factor 2/8 [K12891]
- SRSF3 (140341028): serine/arginine-rich splicing factor 3 [K12892]
- SRSF7 (140329061): serine/arginine-rich splicing factor 7 [K12896]
- TRA2A (140331468): transformer-2 protein [K12897]
- TRA2B (140335856): transformer-2 protein [K12897]
- EIF4A3 (140329266): ATP-dependent RNA helicase [K13025; EC 5.6.2.7]
- SF1 (140338674): splicing factor 1 [K13095]
- FUS (140334843): RNA-binding protein FUS [K13098]
- GPKOW (140343563): G patch domain and KOW motifs-containing protein [K13101]
- BUD13 (140340230): pre-mRNA-splicing factor CWC26 [K13106]
- RBMX2 (140343927): RNA-binding motif protein, X-linked 2 [K13107]
- SNIP1 (140336508): smad nuclear-interacting protein 1 [K13108]
- THOC5 (140333560): THO complex subunit 5 [K13174]
- THOC6 (140334658): THO complex subunit 6 [K13175]
- THOC7 (140337219): THO complex subunit 7 [K13176]
- 140330178: U2 spliceosomal RNA [K14277]
- 140330247: U2 spliceosomal RNA [K14277]
- 140330253: U2 spliceosomal RNA [K14277]
- 140330271: U2 spliceosomal RNA [K14277]
- CASC3 (140333268): protein CASC3 [K14323]
- SRSF9 (140333674): serine/arginine-rich splicing factor 9 [K21123]
- YJU2 (140326379): splicing factor YJU2 [K28527]
